AMP biosynthesis via salvage pathway in Fusarium heterosporum

Class: Purine metabolism. Proteins placed by automatic annotation (unreviewed entries).

Sub-pathway: AMP from adenine
Step 1 of 1: adenine phosphoribosyltransferase (EC 2.4.2.7). Genes: FHETE_193 (A0A8H5U433)
  AMP + diphosphate = 5-phospho-alpha-D-ribose 1-diphosphate + adenine [RHEA:16609]

Sub-pathway: AMP from adenosine
Step 1 of 1: adenosine kinase (EC 2.7.1.20). Genes: FHETE_8775 (A0A8H5WJZ4)
  adenosine + ATP = AMP + ADP + H(+) [RHEA:20824]
